Sulfur metabolism in Bacillus subtilis ERR2221132
Subsystem of AGORA2 Bacillus subtilis ERR2221132, a genome-scale metabolic model of Bacillus subtilis ERR2221132, version 2.01. It holds 4 reactions and 9 genes.

- 3 H2O + Hydrogen sulfide + 3 NADP+ <=> 5 H+ + 3 NADPH + Sulfite in the cytosol. sulfite reductase (NADPH2) (EC 1.8.2.2), encoded by ERR2221132.contigs.RAST.CDS.3908 and ERR2221132.contigs.RAST.CDS.3909.
- Reduced FMN + O2 + Taurine => Aminoacetaldehyde + FMN + H2O + H+ + Sulfite in the cytosol. FMN-dependent monooxygenase taurine, encoded by ERR2221132.contigs.RAST.CDS.1212.
- H2O + Phosphoadenosine phosphosulfate + Reduced thioredoxin => AMP + 2 H+ + phosphate + Sulfite + Oxidized thioredoxin in the cytosol. AMP,sulfite:thioredoxin-disulfide oxidoreductase(adenosine-5-phosphosulfate-forming) (EC 1.8.4.10), encoded by (ERR2221132.contigs.RAST.CDS.1003 or ERR2221132.contigs.RAST.CDS.1918) and (ERR2221132.contigs.RAST.CDS.1003 or ERR2221132.contigs.RAST.CDS.1918).
- H+ + NADPH + Oxidized thioredoxin => NADP+ + Reduced thioredoxin in the cytosol. Thioredoxin Reductase (NADPH) (EC 1.6.4.5, 1.8.1.9), encoded by ERR2221132.contigs.RAST.CDS.2925 or ERR2221132.contigs.RAST.CDS.3771 or ERR2221132.contigs.RAST.CDS.4069 or ERR2221132.contigs.RAST.CDS.483.

Genes: ERR2221132.contigs.RAST.CDS.1003, ERR2221132.contigs.RAST.CDS.1918, ERR2221132.contigs.RAST.CDS.3908, ERR2221132.contigs.RAST.CDS.3909, ERR2221132.contigs.RAST.CDS.1212, ERR2221132.contigs.RAST.CDS.2925, ERR2221132.contigs.RAST.CDS.3771, ERR2221132.contigs.RAST.CDS.4069, ERR2221132.contigs.RAST.CDS.483